AGORA2 Bacillus timonensis 10403023: Fructose and mannose metabolism
Organism: Bacillus timonensis 10403023
10 reactions and 18 genes.

- H2O + mannotriose (beta-1,4) <-> D-Galactose + Melibiose in the cytosol. Alpha-galactosidase (EC 3.2.1.22), encoded by g.23344.CDS.3637. MetaNetX MNXR79744.
- D-Mannose 1-phosphate <-> D-Mannose 6-phosphate in the cytosol. Phosphomannomutase (EC 5.4.2.8), encoded by g.23344.CDS.1645. Rhea 11143; KEGG R01818; MetaNetX MNXR101729.
- D-Mannose 6-phosphate <-> D-Fructose 6-phosphate in the cytosol. Mannose-6-Phosphate Isomerase (EC 5.3.1.8), encoded by g.23344.CDS.2626 or g.23344.CDS.344. KEGG R01819; MetaNetX MNXR101382.
- D-Fructose 6-phosphate + UTP -> D-Fructose 1,6-bisphosphate + H+ + UDP in the cytosol. UTP:D-Fructose-6-Phosphate 1-Phosphotransferase, encoded by g.23344.CDS.4569 or g.23344.CDS.4100. MetaNetX MNXR105312.
- NAD+ + D-glucitol -> D-Fructose + H+ + NADH in the cytosol. D-Sorbitol Dehydrogenase (D-Fructose Producing) (EC 1.1.1.14, 1.1.1.15), encoded by g.23344.CDS.3950 or g.23344.CDS.2282 or g.23344.CDS.4398. KEGG R00875; MetaNetX MNXR104283.
- ATP + D-Fructose -> ADP + D-Fructose 6-phosphate + H+ in the cytosol. Hexokinase (D-Fructose:ATP) (EC 2.7.1.1, 2.7.1.4), encoded by g.23344.CDS.4378 or g.23344.CDS.2121 or g.23344.CDS.3777. KEGG R00867; MetaNetX MNXR100614.
- ATP + D-Fructose -> ADP + D-Fructose 1-phosphate + H+ in the cytosol. Ketohexokinase (EC 2.7.1.3), encoded by g.23344.CDS.2850. Rhea 18148; KEGG R00866; MetaNetX MNXR100936.
- D-Fructose 1-phosphate <-> Dihydroxyacetone phosphate + D-Glyceraldehyde in the cytosol. D-Fructose 1-Phosphate D-Glyceraldehyde-3-Phosphate-Lyase (EC 4.1.2.13), encoded by g.23344.CDS.2429. Rhea 30854; KEGG R02568; MetaNetX MNXR99460.
- ATP + D-Glyceraldehyde -> ADP + Glyceraldehyde 3-phosphate + H+ in the cytosol. Triokinase (EC 2.7.1.28), encoded by g.23344.CDS.2046. KEGG R01059; MetaNetX MNXR104940.
- D-glucose <-> D-Fructose in the cytosol. xylose isomerase (EC 5.3.1.5), encoded by g.23344.CDS.3995 or (g.23344.CDS.4462 or g.23344.CDS.1604). MetaNetX MNXR93649.

Genes: g.23344.CDS.2429, g.23344.CDS.4378, g.23344.CDS.2121, g.23344.CDS.3777, g.23344.CDS.2850, g.23344.CDS.2626, g.23344.CDS.344, g.23344.CDS.3637, g.23344.CDS.1645, g.23344.CDS.3950, g.23344.CDS.2282, g.23344.CDS.4398, g.23344.CDS.2046, g.23344.CDS.3995, g.23344.CDS.4462, g.23344.CDS.1604, g.23344.CDS.4569, g.23344.CDS.4100